Vitamins and Cofactor Biosynthesis in Pseudomonas thermotolerans DSM 14292
Subsystem of EMBL GEMs Pseudomonas thermotolerans DSM 14292, a genome-scale metabolic model of Pseudomonas thermotolerans DSM 14292. It holds 5 reactions and 3 genes.
The model file names no subsystems; reactions are grouped by the subsystem or pathway that their identifiers have in BiGG, VMH, KEGG or MetaCyc, so a group may be only a fragment of its pathway.

1. Acyl Carrier Protein Synthase, EC 3.6.1.-
   CoA + H2O => 2 H+ + Pantetheine 4'-phosphate + Adenosine 3',5'-bisphosphate  (cytosol)
   Genes: WP_017937364.1

2. Hydroxymethylpyrimidine kinase (CTP)
   4-Amino-5-hydroxymethyl-2-methylpyrimidine + CTP => 4-Amino-2-methyl-5-phosphomethylpyrimidine + CDP + H+  (cytosol)
   Genes: WP_081609322.1

3. Hydroxymethylpyrimidine kinase (UTP)
   4-Amino-5-hydroxymethyl-2-methylpyrimidine + UTP => 4-Amino-2-methyl-5-phosphomethylpyrimidine + H+ + UDP  (cytosol)
   Genes: WP_081609322.1

4. Hydroxymethylpyrimidine kinase (GTP)
   4-Amino-5-hydroxymethyl-2-methylpyrimidine + GTP => 4-Amino-2-methyl-5-phosphomethylpyrimidine + GDP + H+  (cytosol)
   Genes: WP_081609322.1

5. Phosphopantothenate-cysteine ligase, EC 6.3.2.5
   D-4'-Phosphopantothenate + CTP + L-Cysteine => N-((R)-4-Phosphopantothenoyl)-L-cysteine + CDP + H+ + Phosphate  (cytosol)
   Genes: WP_017939688.1